Fatty acids biosynthesis in Telmatocola sphagniphila SP2T

Genome GCF_018398935.1 (Planctomycetota); 13 of 15 orthologous groups present.

- AccA, Acetyl-CoA carboxylase alpha subunit (COG0825; EC 6.4.1.2): KIH39_RS16890 (WP_213494394.1, 318 aa)
- AccB, Biotin carboxyl carrier protein (COG0511): KIH39_RS19005 (WP_246539344.1, 167 aa)
- AccD, Acetyl-CoA carboxylase beta subunit (COG0777; EC 6.4.1.2): KIH39_RS00675 (WP_213497355.1, 282 aa)
- FabD, Malonyl CoA-acyl carrier protein transacylase (COG0331; EC 2.3.1.39): KIH39_RS05045 (WP_213498175.1, 301 aa)
- FabH, 3-oxoacyl-[acyl-carrier-protein] synthase III (COG0332; EC 2.3.1.41;EC 2.3.1.180): KIH39_RS00360 (WP_246539440.1, 330 aa), KIH39_RS05450 (WP_213498249.1, 371 aa), KIH39_RS13925 (WP_246539299.1, 340 aa)
- FabG, 3-oxoacyl-[acyl-carrier-protein] reductase (COG1028; EC 1.1.1.100): KIH39_RS00405 (WP_246539441.1, 257 aa), KIH39_RS02545 (WP_213497708.1, 252 aa), KIH39_RS05460 (WP_213498251.1, 2447 aa), KIH39_RS05945 (WP_213498342.1, 270 aa), KIH39_RS06180 (WP_213498385.1, 252 aa), KIH39_RS07055 (WP_213498585.1, 224 aa), KIH39_RS11495 (WP_213499548.1, 266 aa), KIH39_RS12020 (WP_213499736.1, 401 aa), KIH39_RS20835 (WP_213495149.1, 254 aa), KIH39_RS22205 (WP_213495503.1, 252 aa), KIH39_RS23020 (WP_246539393.1, 273 aa), KIH39_RS23025 (WP_213495819.1, 238 aa), KIH39_RS24935 (WP_213496624.1, 262 aa), KIH39_RS25055 (WP_213496671.1, 250 aa)
- FabA, 3-hydroxymyristoyl/3-hydroxydecanoyl-[acyl carrier protein] dehydratase (COG0764; EC 4.2.1.59): KIH39_RS03075 (WP_213497804.1, 173 aa), KIH39_RS05455 (WP_213498250.1, 2157 aa), KIH39_RS20830 (WP_213495148.1, 162 aa), KIH39_RS20845 (WP_213495151.1, 168 aa)
- FabI, Enoyl-[acyl-carrier-protein] reductase (COG0623; EC 1.3.1.9): KIH39_RS21330 (WP_213495244.1, 294 aa)
- FabB, 3-oxoacyl-[acyl-carrier-protein] synthase (COG0304; EC 2.3.1.41): KIH39_RS05035 (WP_213498174.1, 411 aa), KIH39_RS16340 (WP_213494288.1, 429 aa), KIH39_RS20360 (WP_213495060.1, 412 aa), KIH39_RS20850 (WP_213495152.1, 424 aa), KIH39_RS20855 (WP_213495153.1, 430 aa)
- PaaJ, Acetyl-CoA acetyltransferase (COG0183; EC 2.3.1.9): KIH39_RS03600 (WP_213497903.1, 383 aa)
- CaiD, Enoyl-CoA hydratase/carnithine racemase (COG1024; EC 4.2.1.17;EC 4.2.1.149): KIH39_RS03580 (WP_213497899.1, 285 aa), KIH39_RS04390 (WP_213498052.1, 258 aa)
- CaiA, Acyl-CoA dehydrogenase (COG1960; EC 1.3.99.-): KIH39_RS11570 (WP_213499566.1, 342 aa), KIH39_RS25610 (WP_213496874.1, 591 aa)
- AcpP, Acyl carrier protein (COG0236): KIH39_RS05040 (WP_213500277.1, 80 aa), KIH39_RS05460 (WP_213498251.1, 2447 aa), KIH39_RS07010 (WP_213498569.1, 1552 aa), KIH39_RS12465 (WP_213499905.1, 93 aa), KIH39_RS20840 (WP_213495150.1, 129 aa)
Not found in this genome: AccC (COG0439), FadB (COG1250)
